IMP biosynthesis via de novo pathway in Marinobacter lutaoensis

Class: Purine metabolism. Proteins placed by automatic annotation (unreviewed entries).

Sub-pathway: IMP from 5-formamido-1-(5-phospho-D-ribosyl)imidazole-4-carboxamide
Step 1 of 1: IMP cyclohydrolase (EC 3.5.4.10); phosphoribosylaminoimidazolecarboxamide formyltransferase (EC 2.1.2.3). Genes: purH (BTO32_12070, A0A1V2DS28)
  IMP + H2O = 5-formamido-1-(5-phospho-D-ribosyl)imidazole-4-carboxamide [RHEA:18445]
  (6R)-10-formyltetrahydrofolate + 5-amino-1-(5-phospho-beta-D-ribosyl)imidazole-4-carboxamide = 5-formamido-1-(5-phospho-D-ribosyl)imidazole-4-carboxamide + (6S)-5,6,7,8-tetrahydrofolate [RHEA:22192]

Sub-pathway: N(1)-(5-phospho-D-ribosyl)glycinamide from 5-phospho-alpha-D-ribose 1-diphosphate
Step 1 of 2: amidophosphoribosyltransferase (EC 2.4.2.14). Genes: purF (BTO32_07950, A0A1V2DTZ4)
  5-phospho-beta-D-ribosylamine + L-glutamate + diphosphate = 5-phospho-alpha-D-ribose 1-diphosphate + L-glutamine + H2O [RHEA:14905]
Step 2 of 2: phosphoribosylamine--glycine ligase (EC 6.3.4.13). Genes: purD (BTO32_12075, A0A1V2DRQ7)
  5-phospho-beta-D-ribosylamine + glycine + ATP = N(1)-(5-phospho-beta-D-ribosyl)glycinamide + ADP + phosphate + H(+) [RHEA:17453]

Sub-pathway: N(2)-formyl-N(1)-(5-phospho-D-ribosyl)glycinamide from N(1)-(5-phospho-D-ribosyl)glycinamide (10-formyl THF route)
Step 1 of 1: phosphoribosylglycinamide formyltransferase 1 (EC 2.1.2.2). Genes: purN (BTO32_15745, A0A1V2DPI5)
  N(1)-(5-phospho-beta-D-ribosyl)glycinamide + (6R)-10-formyltetrahydrofolate = N(2)-formyl-N(1)-(5-phospho-beta-D-ribosyl)glycinamide + (6S)-5,6,7,8-tetrahydrofolate + H(+) [RHEA:15053]

Sub-pathway: N(2)-formyl-N(1)-(5-phospho-D-ribosyl)glycinamide from N(1)-(5-phospho-D-ribosyl)glycinamide (formate route)
Step 1 of 1: phosphoribosylglycinamide formyltransferase 2 (EC 6.3.1.21). Genes: purT (BTO32_17425, A0A1V2DP03)
  N(1)-(5-phospho-beta-D-ribosyl)glycinamide + formate + ATP = N(2)-formyl-N(1)-(5-phospho-beta-D-ribosyl)glycinamide + ADP + phosphate + H(+) [RHEA:24829]

Sub-pathway: 5-amino-1-(5-phospho-D-ribosyl)imidazole from N(2)-formyl-N(1)-(5-phospho-D-ribosyl)glycinamide
Step 1 of 2: phosphoribosylformylglycinamidine synthase (EC 6.3.5.3). Genes: purL (BTO32_17395, A0A1V2DNN0)
  N(2)-formyl-N(1)-(5-phospho-beta-D-ribosyl)glycinamide + L-glutamine + ATP + H2O = 2-formamido-N(1)-(5-O-phospho-beta-D-ribosyl)acetamidine + L-glutamate + ADP + phosphate + H(+) [RHEA:17129]
Step 2 of 2: phosphoribosylformylglycinamidine cyclo-ligase (EC 6.3.3.1). Genes: purM (BTO32_15740, A0A1V2DPF6)
  2-formamido-N(1)-(5-O-phospho-beta-D-ribosyl)acetamidine + ATP = 5-amino-1-(5-phospho-beta-D-ribosyl)imidazole + ADP + phosphate + H(+) [RHEA:23032]

Sub-pathway: 5-amino-1-(5-phospho-D-ribosyl)imidazole-4-carboxylate from 5-amino-1-(5-phospho-D-ribosyl)imidazole (N5-CAIR route)
Step 1 of 2: 5-(carboxyamino)imidazole ribonucleotide synthase (EC 6.3.4.18). Genes: purK (BTO32_01075, A0A1V2DWS7)
  5-amino-1-(5-phospho-beta-D-ribosyl)imidazole + hydrogencarbonate + ATP = 5-carboxyamino-1-(5-phospho-D-ribosyl)imidazole + ADP + phosphate + 2 H(+) [RHEA:19317]
Step 2 of 2: 5-(carboxyamino)imidazole ribonucleotide mutase (EC 5.4.99.18). Genes: purE (BTO32_01080, A0A1V2DWL4)
  5-carboxyamino-1-(5-phospho-D-ribosyl)imidazole + H(+) = 5-amino-1-(5-phospho-D-ribosyl)imidazole-4-carboxylate [RHEA:13193]

Sub-pathway: 5-amino-1-(5-phospho-D-ribosyl)imidazole-4-carboxamide from 5-amino-1-(5-phospho-D-ribosyl)imidazole-4-carboxylate
Step 1 of 2: phosphoribosylaminoimidazolesuccinocarboxamide synthase (EC 6.3.2.6). Genes: purC (BTO32_02800, A0A1V2DXI1)
  5-amino-1-(5-phospho-D-ribosyl)imidazole-4-carboxylate + L-aspartate + ATP = (2S)-2-[5-amino-1-(5-phospho-beta-D-ribosyl)imidazole-4-carboxamido]succinate + ADP + phosphate + 2 H(+) [RHEA:22628]
Step 2 of 2: adenylosuccinate lyase (EC 4.3.2.2). Genes: BTO32_02490 (A0A1V2DX57)
  (2S)-2-[5-amino-1-(5-phospho-beta-D-ribosyl)imidazole-4-carboxamido]succinate = 5-amino-1-(5-phospho-beta-D-ribosyl)imidazole-4-carboxamide + fumarate [RHEA:23920]
  N(6)-(1,2-dicarboxyethyl)-AMP = fumarate + AMP [RHEA:16853]

Sub-pathway: formate from 10-formyl-5,6,7,8-tetrahydrofolate
Step 1 of 1: formyltetrahydrofolate deformylase (EC 3.5.1.10). Genes: purU (BTO32_06340, A0A1V2DU61)
  (6R)-10-formyltetrahydrofolate + H2O = (6S)-5,6,7,8-tetrahydrofolate + formate + H(+) [RHEA:19833]
